Organism: Paenibacillus oryzae. Proteins placed by automatic annotation (unreviewed entries).

Sub-pathway: D-xylulose 5-phosphate from L-arabinose (bacterial route)
Step 1 of 3: L-arabinose isomerase (EC 5.3.1.4). Genes: araA (A7K91_07840, A0A1A5YRS2)
  beta-L-arabinopyranose = L-ribulose [RHEA:14821]

Pathway: L-arabinose degradation via L-ribulose (carbohydrate degradation) in Paenibacillus oryzae.
